Cell cycle organisation > organellar DNA replication > DNA gyrase complex > subunit B
Beta vulgaris, MapMan bin assignment (PLAZA 5.0)

Identifier: 13.5.3.2
Parent bin: Cell cycle organisation > organellar DNA replication > DNA gyrase complex

Genes assigned to this bin (1):
- EL10Ac3g07244
